EMBL GEMs Nocardia lijiangensis NBRC 108240: Nucleotide Salvage Pathway
Organism: Nocardia lijiangensis NBRC 108240
88 reactions and 78 genes.
The model file names no subsystems; reactions are grouped by the subsystem or pathway that their identifiers have in BiGG, VMH, KEGG or MetaCyc, so a group may be only a fragment of its pathway.

1. Adenosine deaminase (ADA), EC 3.5.4.4
   Adenosine + H+ + H2O => Inosine + Ammonium  (cytosol)
   Genes: WP_067843242.1 or WP_067845063.1

2. Inosine hydrolase (INSH), EC 3.2.2.8
   H2O + Inosine => Hypoxanthine + D-Ribose  (cytosol)
   Genes: WP_067843594.1

3. Hypoxanthine dehydrogenase (HXAND), EC 1.17.1.4
   H2O + Hypoxanthine + Nicotinamide adenine dinucleotide => H+ + Nicotinamide adenine dinucleotide - reduced + Xanthine  (cytosol)
   Genes: WP_067837781.1 or WP_067840948.1

4. Purine-nucleoside phosphorylase (Xanthosine) (PUNP7), EC 2.4.2.1
   Phosphate + Xanthosine <=> Alpha-D-Ribose 1-phosphate + Xanthine  (cytosol)
   Genes: WP_067843217.1

5. Purine-nucleoside phosphorylase (Adenosine) (PUNP1), EC 2.4.2.1
   Adenosine + Phosphate <=> Adenine + Alpha-D-Ribose 1-phosphate  (cytosol)
   Genes: WP_067843217.1

6. Adenine phosphoribosyltransferase (ADPT), EC 2.4.2.8
   Adenine + 5-Phospho-alpha-D-ribose 1-diphosphate => AMP + Diphosphate  (cytosol)
   Genes: WP_067843703.1

7. Purine-nucleoside phosphorylase (Deoxyadenosine) (PUNP2), EC 2.4.2.1
   Deoxyadenosine + Phosphate <=> 2-Deoxy-D-ribose 1-phosphate + Adenine  (cytosol)
   Genes: WP_067843217.1

8. Purine-nucleoside phosphorylase (Deoxyguanosine) (PUNP4), EC 2.4.2.4
   Deoxyguanosine + Phosphate <=> 2-Deoxy-D-ribose 1-phosphate + Guanine  (cytosol)
   Genes: WP_067843217.1

9. Purine-nucleoside phosphorylase (Deoxyinosine) (PUNP6), EC 2.4.2.4
   Deoxyinosine + Phosphate <=> 2-Deoxy-D-ribose 1-phosphate + Hypoxanthine  (cytosol)
   Genes: WP_067843217.1

10. Thymidine phosphorylase (TMDPP), EC 2.4.2.4
   Phosphate + Thymidine <=> 2-Deoxy-D-ribose 1-phosphate + Thymine  (cytosol)
   Genes: WP_067843245.1

11. Hypoxanthine phosphoribosyltransferase (Hypoxanthine) (HXPRT), EC 2.4.2.8
   Hypoxanthine + 5-Phospho-alpha-D-ribose 1-diphosphate => IMP + Diphosphate  (cytosol)
   Genes: WP_067842680.1

12. Purine-nucleoside phosphorylase (Inosine) (PUNP5), EC 2.4.2.15
   Inosine + Phosphate <=> Hypoxanthine + Alpha-D-Ribose 1-phosphate  (cytosol)
   Genes: WP_067843217.1

13. Purine-nucleoside phosphorylase (Guanosine) (PUNP3), EC 2.4.2.15
   Guanosine + Phosphate <=> Guanine + Alpha-D-Ribose 1-phosphate  (cytosol)
   Genes: WP_067843217.1

14. Guanine deaminase (GUAD), EC 3.5.4.3
   Guanine + H+ + H2O => Ammonium + Xanthine  (cytosol)
   Genes: WP_067835281.1 or WP_067843986.1

15. Xanthine dehydrogenase (XAND), EC 1.17.1.4
   H2O + Nicotinamide adenine dinucleotide + Xanthine => H+ + Nicotinamide adenine dinucleotide - reduced + Urate  (cytosol)
   Genes: WP_067836987.1 or WP_067837781.1 or WP_067840948.1

16. Adenylate kinase (ADK1), EC 2.7.4.3
   AMP + ATP <=> 2 ADP  (cytosol)
   Genes: WP_067833565.1

17. Adentylate kinase (GTP) (ADK3), EC 2.7.4.4
   AMP + GTP <=> ADP + GDP  (cytosol)
   Genes: WP_067833565.1

18. Adenylate cyclase (ADNCYC), EC 4.6.1.1
   ATP => CAMP + Diphosphate  (cytosol)
   Genes: WP_067833585.1 or WP_067838178.1 or WP_067839009.1 or WP_067840693.1 or WP_067844150.1

19. 3',5'-cyclic-nucleotide phosphodiesterase (PDE1), EC 3.1.4.53
   CAMP + H2O => AMP + H+  (cytosol)
   Genes: WP_067848650.1 or WP_084510356.1

20. Adenosine kinase (ADNK1), EC 2.7.1.74
   Adenosine + ATP => ADP + AMP + H+  (cytosol)
   Genes: WP_067844293.1

21. ADPribose diphosphatase (ADPRDP), EC 3.6.1.13
   ADPribose + H2O => AMP + 2 H+ + Alpha-D-Ribose 5-phosphate  (cytosol)
   Genes: WP_067835202.1 or WP_067842283.1 or WP_067843756.1 or WP_067845075.1 or WP_067845415.1 or WP_067847743.1

22. Ap4A synthetase (AP4AS), EC 2.7.7
   2 ATP + H+ => P1,P4-Bis(5'-adenosyl) tetraphosphate + Diphosphate  (cytosol)
   Genes: WP_067844962.1

23. Ap4A hydrolase (AP4AH), EC 3.6.1.41
   P1,P4-Bis(5'-adenosyl) tetraphosphate + H2O => 2 ADP + 2 H+  (cytosol)
   Genes: WP_067836584.1 or WP_067843635.1

24. ATP amine hydrolysis (spontaneous) (ATPHs), EC 3.5.4.18
   ATP + H+ + H2O => ITP + Ammonium  (cytosol)
   Genes: none (spontaneous)

25. Adentylate kinase (ITP) (ADK4)
   AMP + ITP <=> ADP + IDP  (cytosol)
   Genes: WP_067833565.1

26. Nucleoside-triphosphatase (ITP) (NTP10), EC 3.6.1.5
   H2O + ITP => H+ + IDP + Phosphate  (cytosol)
   Genes: WP_067841184.1 or WP_067845816.1

27. Nucleoside triphosphate pyrophosphorylase (itp) (NTPP9), EC 3.6.1.8
   H2O + ITP => H+ + IMP + Diphosphate  (cytosol)
   Genes: WP_067841393.1

28. Cytidine deaminase (CYTD), EC 3.5.4.5
   Cytidine + H+ + H2O => Ammonium + Uridine  (cytosol)
   Genes: WP_067843248.1

29. Uridine kinase  ATPUridine (URIK1), EC 2.7.1.48
   ATP + Uridine => ADP + H+ + UMP  (cytosol)
   Genes: WP_084510474.1

30. 5'-nucleotidase (UMP) (NTD2), EC 3.1.3.5
   H2O + UMP => Phosphate + Uridine  (cytosol)
   Genes: WP_067842207.1

31. Uridine kinase (GTP:Uridine) (URIK2), EC 2.7.1.48
   GTP + Uridine => GDP + H+ + UMP  (cytosol)
   Genes: WP_084510474.1

32. UMP kinase (UMPK), EC 2.7.4.4
   ATP + UMP <=> ADP + UDP  (cytosol)
   Genes: WP_067845124.1 or WP_067846487.1

33. ATP:cytidine 5'-phosphotransferase (CYTDK1), EC 2.7.1.48
   ATP + Cytidine => ADP + CMP + H+  (cytosol)
   Genes: WP_084510474.1

34. Cytidine kinase (GTP) (CYTDK2), EC 2.7.1.48
   Cytidine + GTP => CMP + GDP + H+  (cytosol)
   Genes: WP_084510474.1

35. Cytidylate kinase (CMP) (CYTK1), EC 2.7.4.25
   ATP + CMP <=> ADP + CDP  (cytosol)
   Genes: WP_067845124.1

36. Nucleoside-diphosphate kinase (ATP:CDP) (NDPK3), EC 2.7.4.6
   ATP + CDP <=> ADP + CTP  (cytosol)
   Genes: WP_067840838.1 or WP_067848284.1

37. Nucleoside-triphosphatase (CTP) (NTP5), EC 3.6.1.5
   CTP + H2O => CDP + H+ + Phosphate  (cytosol)
   Genes: WP_067841184.1 or WP_067845816.1

38. Pyruvate kinase(4) (PYK4), EC 2.7.1.40
   CDP + H+ + Phosphoenolpyruvate => CTP + Pyruvate  (cytosol)
   Genes: WP_067836694.1

39. Nucleoside triphosphate pyrophosphorylase (ctp) (NTPP4), EC 3.6.1.8
   CTP + H2O => CMP + H+ + Diphosphate  (cytosol)
   Genes: WP_067832596.1 or WP_067836228.1 or WP_067842409.1 or WP_084510363.1 or WP_084510435.1

40. Ribonucleoside-diphosphate reductase (CDP) (RNDR3), EC 1.17.4.1
   CDP + Reduced thioredoxin => DCDP + H2O + Oxidized thioredoxin  (cytosol)
   Genes: WP_067843333.1 or WP_067848417.1 or (WP_067832791.1 and WP_067832817.1)

41. Cytidylate kinase (dCMP) (CYTK2), EC 2.7.4.25
   ATP + DCMP <=> ADP + DCDP  (cytosol)
   Genes: WP_067845124.1

42. Nucleoside-diphosphate kinase (ATP:dCDP) (NDPK7), EC 2.7.4.6
   ATP + DCDP <=> ADP + DCTP  (cytosol)
   Genes: WP_067840838.1 or WP_067848284.1

43. DCTP deaminase (DCTPD), EC 3.5.4.13
   DCTP + H+ + H2O => DUTP + Ammonium  (cytosol)
   Genes: WP_067836093.1

44. DUTP diphosphatase (DUTPDP), EC 3.6.1.23
   DUTP + H2O => DUMP + H+ + Diphosphate  (cytosol)
   Genes: WP_067845415.1 or WP_067849350.1 or WP_084510363.1

45. 5'-nucleotidase (dUMP) (NTD1), EC 3.1.3.89
   DUMP + H2O => Deoxyuridine + Phosphate  (cytosol)
   Genes: WP_067842207.1

46. Deoxyuridine kinase (ATP:Deoxyuridine) (DURIK1), EC 2.7.1.21
   ATP + Deoxyuridine => ADP + DUMP + H+  (cytosol)

47. Thymidylate synthase (TMDS), EC 2.1.1.45
   DUMP + 5,10-Methylenetetrahydrofolate => 7,8-Dihydrofolate + DTMP  (cytosol)
   Genes: WP_067834702.1 or WP_067841530.1

48. DTMP kinase (DTMPK), EC 2.7.4.9
   ATP + DTMP <=> ADP + DTDP  (cytosol)
   Genes: WP_067847867.1

49. Nucleoside-diphosphate kinase (ATP:dTDP) (NDPK4), EC 2.7.4.6
   ATP + DTDP <=> ADP + DTTP  (cytosol)
   Genes: WP_067840838.1 or WP_067848284.1

50. Nucleoside triphosphate pyrophosphorylase (dttp) (NTPP7), EC 3.6.1.19
   DTTP + H2O => DTMP + H+ + Diphosphate  (cytosol)
   Genes: WP_067845415.1 or WP_084510363.1

51. 5'-nucleotidase (dTMP) (NTD5), EC 3.1.3.89
   DTMP + H2O => Phosphate + Thymidine  (cytosol)
   Genes: WP_067842207.1

52. Nucleoside-diphosphate kinase (ATP:dUDP) (NDPK6), EC 2.7.4.6
   ATP + DUDP <=> ADP + DUTP  (cytosol)
   Genes: WP_067840838.1 or WP_067848284.1

53. Nucleoside triphosphate pyrophosphorylase (dctp) (NTPP3), EC 3.6.1.65
   DCTP + H2O => DCMP + H+ + Diphosphate  (cytosol)
   Genes: WP_067832596.1 or WP_067836228.1 or WP_067842409.1 or WP_067845415.1 or WP_084510363.1 or WP_084510435.1

54. Deoxyadenosine deaminase (DADA), EC 3.5.4.4
   Deoxyadenosine + H+ + H2O => Deoxyinosine + Ammonium  (cytosol)
   Genes: WP_067845063.1

55. Diguanylate cyclase (DGUNC)
   2 GTP => 2 Diphosphate + Cyclic diguanosine monophosphate  (cytosol)
   Genes: WP_040781845.1 or WP_067834440.1 or WP_067836282.1 or WP_067844577.1 or WP_067848650.1 or WP_084511443.1

56. GTP diphosphohydrolase (GTPH1), EC 3.6.1.5
   GTP + 2 H2O => GMP + 2 H+ + 2 Phosphate  (cytosol)
   Genes: WP_067843772.1

57. Guanylate kinase (GMP:ATP) (GK1), EC 2.7.4.8
   ATP + GMP <=> ADP + GDP  (cytosol)
   Genes: WP_067834069.1 or WP_067842111.1

58. GTP amine hydrolysis (spontaneous) (GTPHs)
   GTP + H+ + H2O => Ammonium + XTP  (cytosol)
   Genes: none (spontaneous)

59. Nucleoside triphosphate pyrophosphorylase (xtp) (NTPP11), EC 3.6.1.66
   H2O + XTP => H+ + Diphosphate + Xanthosine 5'-phosphate  (cytosol)
   Genes: WP_067841393.1

60. Guanylate cyclase (GUACYC), EC 4.6.1.2
   GTP => 3',5'-Cyclic GMP + Diphosphate  (cytosol)
   Genes: WP_067839009.1

61. 3',5'-cyclic-nucleotide phosphodiesterase (PDE4), EC 3.1.4.35
   3',5'-Cyclic GMP + H2O => GMP + H+  (cytosol)
   Genes: WP_084510356.1

62. Linear diguanylate phosphodiesterase (LDGUNPD)
   H2O + 5-Phosphoguanylyl(3->5)guanosine => 2 GMP + H+  (cytosol)

63. Nucleoside-diphosphate kinase (ATP:GDP) (NDPK1), EC 2.7.4.6
   ATP + GDP <=> ADP + GTP  (cytosol)
   Genes: WP_067840838.1 or WP_067848284.1

64. Nucleoside-diphosphate kinase (ATP:UDP) (NDPK2), EC 2.7.4.6
   ATP + UDP <=> ADP + UTP  (cytosol)
   Genes: WP_067840838.1 or WP_067848284.1

65. Nucleoside triphosphate pyrophosphorylase (utp) (NTPP8), EC 3.6.1.8
   H2O + UTP => H+ + Diphosphate + UMP  (cytosol)
   Genes: WP_084510363.1

66. Nicotinate-nucleotide adenylyltransferase (NNATr), EC 2.7.7.18
   ATP + H+ + Nicotinate D-ribonucleotide <=> Deamino-NAD+ + Diphosphate  (cytosol)
   Genes: WP_067840809.1 or WP_067847340.1

67. Nucleoside-triphosphatase (GTP) (NTP3), EC 3.6.5.6
   GTP + H2O => GDP + H+ + Phosphate  (cytosol)
   Genes: WP_067841184.1 or WP_067845816.1

68. Nucleoside triphosphate pyrophosphorylase (gtp) (NTPP2), EC 3.6.1.8
   GTP + H2O => GMP + H+ + Diphosphate  (cytosol)
   Genes: WP_067838545.1 or WP_067842409.1 or WP_084510363.1

69. Nucleoside triphosphate pyrophosphorylase (atp) (NTPP6), EC 3.6.1.8
   ATP + H2O => AMP + H+ + Diphosphate  (cytosol)
   Genes: WP_084510363.1

70. Nucleoside triphosphate tripolyhydrolase (NTPTP2)
   GTP + H2O => Guanosine + Inorganic triphosphate  (cytosol)
   Genes: WP_067837138.1

71. Pyruvate kinase(2) (PYK2), EC 2.7.1.40
   H+ + Phosphoenolpyruvate + UDP => Pyruvate + UTP  (cytosol)
   Genes: WP_067836694.1

72. Pyruvate kinase(3) (PYK3), EC 2.7.1.40
   GDP + H+ + Phosphoenolpyruvate => GTP + Pyruvate  (cytosol)
   Genes: WP_067836694.1

73. Pyrimidine oxygenase (PYROX)
   H+ + Nicotinamide adenine dinucleotide - reduced + O2 + Uracil => Nicotinamide adenine dinucleotide + Ureidoacrylate peracid  (cytosol)
   Genes: WP_067832814.1 and WP_067842336.1

74. Peroxyureidoacrylate hydrolase (URACPAH), EC 3.5.1.110
   H2O + Ureidoacrylate peracid => Carbamate + H+ + Peroxyaminoacrylate  (cytosol)
   Genes: WP_084510303.1

75. Carbamate deaminase (CBMD), EC 4.2.1.104
   Carbamate + 2 H+ => CO2 + Ammonium  (cytosol)
   Genes: none (spontaneous)

76. Peroxyaminoacrylate reductase (POAACR)
   Nicotinamide adenine dinucleotide - reduced + Peroxyaminoacrylate => 3-Aminoacrylate + H2O + Nicotinamide adenine dinucleotide  (cytosol)
   Genes: WP_067845889.1

77. 3-aminoacrylate hydrolase (3AMACHYD), EC 3.5.1.-
   3-Aminoacrylate + H+ + H2O => Malonate semialdehyde + Ammonium  (cytosol)
   Genes: WP_067837625.1 or WP_067840895.1 or WP_067841209.1 or WP_084510683.1

78. Ribonucleoside-diphosphate reductase (ADP) (RNDR1), EC 1.17.4.1
   ADP + Reduced thioredoxin => DADP + H2O + Oxidized thioredoxin  (cytosol)
   Genes: WP_067843333.1 or WP_067848417.1

79. Deoxyadenylate kinase (DADK), EC 2.7.4.3
   ATP + DAMP <=> ADP + DADP  (cytosol)
   Genes: WP_067835035.1

80. Nucleoside-diphosphate kinase (ATP:dADP) (NDPK8), EC 2.7.4.6
   ATP + DADP <=> ADP + DATP  (cytosol)
   Genes: WP_067840838.1 or WP_067848284.1

81. Nucleoside triphosphate pyrophosphorylase (datp) (NTPP5), EC 3.6.1.19
   DATP + H2O => DAMP + H+ + Diphosphate  (cytosol)
   Genes: WP_084510363.1

82. Ribonucleoside-diphosphate reductase (GDP) (RNDR2), EC 1.17.4.1
   GDP + Reduced thioredoxin => DGDP + H2O + Oxidized thioredoxin  (cytosol)
   Genes: WP_067843333.1 or WP_067848417.1 or (WP_067832791.1 and WP_067832817.1)

83. Deoxyguanylate kinase (dGMP:ATP) (DGK1), EC 2.7.4.8
   ATP + DGMP <=> ADP + DGDP  (cytosol)
   Genes: WP_067834069.1 or WP_067842111.1

84. Nucleoside-diphosphate kinase (ATP:dGDP) (NDPK5), EC 2.7.4.6
   ATP + DGDP <=> ADP + DGTP  (cytosol)
   Genes: WP_067840838.1 or WP_067848284.1

85. Nucleoside triphosphate pyrophosphorylase (dgtp) (NTPP1), EC 3.6.1.19
   DGTP + H2O => DGMP + H+ + Diphosphate  (cytosol)
   Genes: WP_067838545.1 or WP_067842409.1 or WP_084510363.1

86. Nucleoside triphosphate tripolyhydrolase (NTPTP1), EC 3.1.5.1
   DGTP + H2O => Deoxyguanosine + Inorganic triphosphate  (cytosol)
   Genes: WP_067837138.1

87. Ribonucleoside-diphosphate reductase (UDP) (RNDR4), EC 1.17.4.1
   Reduced thioredoxin + UDP => DUDP + H2O + Oxidized thioredoxin  (cytosol)
   Genes: WP_067843333.1 or WP_067848417.1

88. Uracil phosphoribosyltransferase (UPPRT), EC 2.4.2.9
   5-Phospho-alpha-D-ribose 1-diphosphate + Uracil => Diphosphate + UMP  (cytosol)
   Genes: WP_067842096.1 or WP_067843223.1